2666100.4 (emmamglass/ProbioticsAndWomensHealth): Glycolysis / Gluconeogenesis
Organism: Neisseria brasiliensis
23 reactions and 33 genes.
The model file names no subsystems; reactions are grouped by the subsystem or pathway that their identifiers have in BiGG, VMH, KEGG or MetaCyc, so a group may be only a fragment of its pathway.
Identifiers like nbl:GJV52_01030 are KEGG genes, often of other species, which seem to stand in for this genome's matching genes.

1. Phosphoglucomutase (rxn33867_c), EC 5.4.2.2, 5.4.2.5
   Glucose-1-phosphate ⇌ D-glucose-6-phosphate  (cytosol)
   Genes: nbl:GJV52_01030 or salx:SALLE_v1c03860

2. Glucose-6-Phosphate Isomerase (rxn34220_c), EC 5.1.3.15, 5.3.1.9
   D-glucose-6-phosphate ⇌ beta-D-Glucose 6-phosphate  (cytosol)
   Genes: nbl:GJV52_04245 or stek:AXG53_18125 or nbl:GJV52_08785

3. Glucose-6-Phosphate Isomerase (rxn33486_c), EC 5.3.1.9
   beta-D-Glucose 6-phosphate ⇌ D-fructose-6-phosphate  (cytosol)
   Genes: nbl:GJV52_04245 or nbl:GJV52_08785

4. Glucokinase (rxn33404_c), EC 2.7.1.1, 2.7.1.2
   beta-D-Glucose + ATP ⇌ ADP + H+ + beta-D-Glucose 6-phosphate  (cytosol)
   Genes: nbl:GJV52_08775 or upi:EJG51_007175

5. ATP:alpha-D-glucose 6-phosphotransferase (rxn38359_c), EC 2.7.1.1, 2.7.1.2
   ALPHA-D-GLUCOSE + ATP ⇌ ADP + H+ + 6-O-phosphonato-alpha-D-glucopyranose  (cytosol)
   Genes: nbl:GJV52_08775 or upi:EJG51_007175

6. RXN-6182 (rxn38399_c), EC 5.3.1.9
   6-O-phosphonato-alpha-D-glucopyranose ⇌ 6-O-phosphonato-beta-D-fructofuranose  (cytosol)
   Genes: nbl:GJV52_04245 or nbl:GJV52_08785

7. D-fructose 1,6-diphosphatase (rxn30665_c), EC 3.1.3.11
   H2O + 1,6-di-O-phosphonato-beta-D-fructofuranose ⇌ Phosphate + 6-O-phosphonato-beta-D-fructofuranose  (cytosol)
   Genes: nbl:GJV52_09950

8. Itp:Oxaloacetate Carboxy-Lyase (Adding Itp; Phosphoenolpyruvate-Forming) (rxn00519_c), EC 4.1.1.32
   Oxaloacetate + ITP → Phosphoenolpyruvate + IDP + CO2  (cytosol)
   Genes: tbz:BK011_03200

9. Gtp:Oxaloacetate Carboxy-Lyase (Adding Gtp;Phosphoenolpyruvate-Forming) (rxn00305_c), EC 4.1.1.32
   Oxaloacetate + GTP ⇌ CO2 + GDP + Phosphoenolpyruvate  (cytosol)
   Genes: tbz:BK011_03200

10. 14-3-2-protein (rxn37953_c), EC 4.2.1.11
   2-Phospho-D-glycerate ⇌ H2O + Phosphoenolpyruvate  (cytosol)
   Genes: nbl:GJV52_12235

11. ATP:pyruvate 2-O-phosphotransferase (rxn35242_c), EC 2.7.1.40
   ADP + Phosphoenolpyruvate + H+ ⇌ ATP + Pyruvate  (cytosol)
   Genes: nbl:GJV52_06215

12. pyruvate dehydrogenase E1 component alpha subunit (rxn31361_c), EC 1.2.4.1, 2.2.1.6, 4.1.1.1
   Pyruvate + TPP + H+ → CO2 + 2-Hydroxyethyl-ThPP  (cytosol)
   Genes: rub:GBA63_11955 or nbl:GJV52_02255 or nbl:GJV52_11190 or nbl:GJV52_02250

13. 2-(alpha-Hydroxyethyl)thiamine diphosphate:lipoamide (rxn34254_c), EC 1.2.4.1
   Lipoamide + 2-Hydroxyethyl-ThPP ⇌ TPP + S-Acetyldihydrolipoamide  (cytosol)
   Genes: nbl:GJV52_11190

14. DIHYDLIPACETRANS-RXN (rxn38077_c), EC 2.3.1.12
   Acetyl-CoA + Dihydrolipoamide ⇌ CoA + S-Acetyldihydrolipoamide  (cytosol)
   Genes: nbl:GJV52_11195

15. 2-Phospho-D-glycerate 2,3-phosphomutase (rxn35234_c), EC 5.4.2.1, 5.4.2.11, 5.4.2.12
   3-Phosphoglycerate ⇌ 2-Phospho-D-glycerate  (cytosol)
   Genes: nbl:GJV52_03805 or hali:BV210_09770

16. Enzyme N6-(Dihydrolipoyl)Lysine:Nad+ Oxidoreductase; Dihydrolipoyl Dehydrogenase (rxn31329_c), EC 1.8.1.4
   Dihydrolipoamide-E + NAD ⇌ Enzyme N6-(lipoyl)lysine + NADH + H+  (cytosol)
   Genes: nbl:GJV52_11200 or hgi:ABY42_14755 or nbl:GJV52_09360 or nbl:GJV52_11570

17. 1,6-Diphosphofructose aldolase (rxn38097_c), EC 4.1.2.13
   1,6-di-O-phosphonato-beta-D-fructofuranose ⇌ Glycerone-phosphate + Glyceraldehyde3-phosphate  (cytosol)
   Genes: nbl:GJV52_03140

18. Triosephosphate Isomerase (rxn33035_c), EC 5.3.1.1
   Glyceraldehyde3-phosphate ⇌ Glycerone-phosphate  (cytosol)
   Genes: nbl:GJV52_07075

19. 3-phosphoglyceraldehyde dehydrogenase (rxn38113_c), EC 1.2.1.12, 1.2.1.59
   NAD + Phosphate + Glyceraldehyde3-phosphate ⇌ 1,3-Bisphospho-D-glycerate + NADH + H+  (cytosol)
   Genes: nbl:GJV52_03480 or nbl:GJV52_05345

20. 3-PGK (rxn38257_c), EC 2.7.2.3
   ATP + 3-Phosphoglycerate ⇌ ADP + 1,3-Bisphospho-D-glycerate  (cytosol)
   Genes: dsd:GD606_04755 or nbl:GJV52_05730

21. ALCOHOL-DEHYDROG-RXN (rxn38034_c), EC 1.1.1.1, 1.1.1.71
   NAD + Ethanol ⇌ NADH + H+ + Acetaldehyde  (cytosol)
   Genes: nbl:GJV52_00490 or std:SPPN_10495 or naq:D0T90_00265

22. Aldehyde Dehydrogenase, Putative (Aldh) (rxn31362_c), EC 1.2.1.3, 1.2.1.5
   H2O + NAD + Acetaldehyde ⇌ NADH + Acetate + 2 H+  (cytosol)
   Genes: nbl:GJV52_00495

23. Aldose 1-epimerase (rxn34185_c), EC 5.1.3.3
   D-Glucose ⇌ beta-D-Glucose  (cytosol)
   Genes: nbl:GJV52_01040